Pathway: Biotin metabolism - Eleftheria terrae
KEGG pathway etb00780
Organism: Eleftheria terrae (Prokaryotes > Bacteria > Betaproteobacteria > Eleftheria)
Genes are placed on KEGG's reference pathway by orthology. The organism may not use every step.
Class: Metabolism > Metabolism of cofactors and vitamins

Biotin biosynthesis, pimeloyl-ACP/CoA => biotin (module M00123, complete in this genome):
Step 1: Pimeloyl-[acyl-carrier protein] => 8-Amino-7-oxononanoate. Pimeloyl-[acyl-carrier protein] + L-Alanine <=> 8-Amino-7-oxononanoate + Acyl-carrier protein + CO2 (R10124, EC 2.3.1.47). Catalysed by 8-amino-7-oxononanoate synthase: bioF (N7L95_10385).
Step 2: New starting compound: Pimeloyl-CoA => 8-Amino-7-oxononanoate. Pimeloyl-CoA + L-Alanine <=> 8-Amino-7-oxononanoate + CoA + CO2 (R03210, EC 2.3.1.47). Catalysed by 8-amino-7-oxononanoate synthase: bioF.
Step 3: 8-Amino-7-oxononanoate => 7,8-Diaminononanoate. S-Adenosyl-L-methionine + 8-Amino-7-oxononanoate <=> S-Adenosyl-4-methylthio-2-oxobutanoate + 7,8-Diaminononanoate (R03231, EC 2.6.1.62). Catalysed by adenosylmethionine---8-amino-7-oxononanoate aminotransferase: bioA (N7L95_10390).
Step 4: 7,8-Diaminononanoate => Dethiobiotin. ATP + 7,8-Diaminononanoate + CO2 <=> ADP + Orthophosphate + Dethiobiotin (R03182, EC 6.3.3.3). Catalysed by dethiobiotin synthetase: bioD (N7L95_10380).
Step 5: Dethiobiotin => Biotin. Dethiobiotin + Sulfur donor + 2 S-Adenosyl-L-methionine + 2 e- + 2 H+ <=> Biotin + 2 L-Methionine + 2 5'-Deoxyadenosine (R01078, EC 2.8.1.6). Catalysed by biotin synthase: bioB (N7L95_03615).

Pimeloyl-ACP biosynthesis, BioC-BioH pathway, malonyl-ACP => pimeloyl-ACP (module M00572, partly present):
Step 1: Malonyl-[acyl-carrier protein] => Malonyl-[acp] methyl ester. S-Adenosyl-L-methionine + Malonyl-[acyl-carrier protein] <=> S-Adenosyl-L-homocysteine + Malonyl-[acp] methyl ester (R09543, EC 2.1.1.197). Catalysed by malonyl-CoA O-methyltransferase: N7L95_20020.
Step 2: Malonyl-[acp] methyl ester => 3-Ketoglutaryl-[acp] methyl ester. Malonyl-[acp] methyl ester + Malonyl-[acyl-carrier protein] <=> 3-Ketoglutaryl-[acp] methyl ester + CO2 + Acyl-carrier protein (R10115, EC 2.3.1.179, 2.3.1.41). Catalysed by 3-oxoacyl-[acyl-carrier-protein] synthase I: N7L95_07285; 3-oxoacyl-[acyl-carrier-protein] synthase II: fabF (N7L95_09515), fabF (N7L95_29425).
Step 3: 3-Ketoglutaryl-[acp] methyl ester => 3-Hydroxyglutaryl-[acp] methyl ester. 3-Ketoglutaryl-[acp] methyl ester + NADPH + H+ <=> 3-Hydroxyglutaryl-[acp] methyl ester + NADP+ (R10116, EC 1.1.1.100). Catalysed by 3-oxoacyl-[acyl-carrier protein] reductase: fabG (N7L95_07300), N7L95_07475, fabG (N7L95_09525).
Step 4: 3-Hydroxyglutaryl-[acp] methyl ester => Enoylglutaryl-[acp] methyl ester. 3-Hydroxyglutaryl-[acp] methyl ester <=> Enoylglutaryl-[acp] methyl ester + H2O (R10117, EC 4.2.1.59). Catalysed by 3-hydroxyacyl-[acyl-carrier-protein] dehydratase: fabZ (N7L95_04470).
Step 5: Enoylglutaryl-[acp] methyl ester => Glutaryl-[acp] methyl ester. Enoylglutaryl-[acp] methyl ester + NADPH + H+ <=> Glutaryl-[acp] methyl ester + NADP+ (R10118, EC 1.3.1.10). Catalysed by enoyl-[acyl-carrier protein] reductase I: fabI (N7L95_00770), N7L95_08635, fabI (N7L95_26060).
Step 6: Glutaryl-[acp] methyl ester => 3-Ketopimeloyl-[acp] methyl ester. Glutaryl-[acp] methyl ester + Malonyl-[acyl-carrier protein] <=> 3-Ketopimeloyl-[acp] methyl ester + CO2 + Acyl-carrier protein (R10119, EC 2.3.1.179, 2.3.1.41). Catalysed by 3-oxoacyl-[acyl-carrier-protein] synthase I: N7L95_07285; 3-oxoacyl-[acyl-carrier-protein] synthase II: fabF.
Step 7: 3-Ketopimeloyl-[acp] methyl ester => 3-Hydroxypimeloyl-[acp] methyl ester. 3-Ketopimeloyl-[acp] methyl ester + NADPH + H+ <=> 3-Hydroxypimeloyl-[acp] methyl ester + NADP+ (R10120, EC 1.1.1.100). Catalysed by 3-oxoacyl-[acyl-carrier protein] reductase: fabG, N7L95_07475.
Step 8: 3-Hydroxypimeloyl-[acp] methyl ester => Enoylpimeloyl-[acp] methyl ester. 3-Hydroxypimeloyl-[acp] methyl ester <=> Enoylpimeloyl-[acp] methyl ester + H2O (R10121, EC 4.2.1.59). Catalysed by 3-hydroxyacyl-[acyl-carrier-protein] dehydratase: fabZ.
Step 9: Enoylpimeloyl-[acp] methyl ester => Pimeloyl-[acyl-carrier protein] methyl ester. Enoylpimeloyl-[acp] methyl ester + NADPH + H+ <=> Pimeloyl-[acyl-carrier protein] methyl ester + NADP+ (R10122, EC 1.3.1.10). Catalysed by enoyl-[acyl-carrier protein] reductase I: fabI, N7L95_08635.
Step 10: Pimeloyl-[acyl-carrier protein] methyl ester => Pimeloyl-[acyl-carrier protein]. Reaction R09725. No gene is listed for this step.

Further reactions:
8-Amino-7-(carboxyamino)nonanoate => Dethiobiotin. 8-Amino-7-(carboxyamino)nonanoate + ATP <=> Dethiobiotin + ADP + Orthophosphate (R12934, EC 6.3.3.3). Catalysed by dethiobiotin synthetase: bioD.
Biotin => Biotinyl-5'-AMP. ATP + Biotin <=> Diphosphate + Biotinyl-5'-AMP (R01074, EC 6.3.4.15). Catalysed by BirA family transcriptional regulator, biotin operon repressor / biotin---[acetyl-CoA-carboxylase] ligase: N7L95_13950.
Biotinyl-5'-AMP => Holo-[carboxylase]. Biotinyl-5'-AMP + Apo-[carboxylase] <=> AMP + Holo-[carboxylase] (R05145, EC 6.3.4.15). Catalysed by BirA family transcriptional regulator, biotin operon repressor / biotin---[acetyl-CoA-carboxylase] ligase: N7L95_13950.

Modules complete in this genome:
Biotin biosynthesis, pimeloyl-ACP/CoA => biotin (M00123)
